Phosphatidylglycerol biosynthesis in Pseudobacteroides cellulosolvens ATCC 35603 = DSM 2933

Class: Phospholipid metabolism. Proteins placed by automatic annotation (unreviewed entries).

Sub-pathway: phosphatidylglycerol from CDP-diacylglycerol
Step 1 of 2: CDP-diacylglycerol--glycerol-3-phosphate 1-phosphatidyltransferase (EC 2.7.8.5). Genes: Bccel_1304 (A0A0L6JKY4)
  a CDP-1,2-diacyl-sn-glycerol + sn-glycerol 3-phosphate = a 1,2-diacyl-sn-glycero-3-phospho-(1'-sn-glycero-3'-phosphate) + CMP + H(+) [RHEA:12593]

Not placed at a step:
Other members. Genes: Bccel_0553 (A0A0L6JHV0)
